Organism: Olea europaea
Source: MapMan bin assignment (PLAZA 5.0)

Subunit alpha (6):
Oeu001566.1, Oeu001567.1, Oeu019858.1, Oeu025650.1, Oeu028598.1, Oeu045531.1

Subunit beta (2):
Oeu043947.4, Oeu044076.2

MapMan bin: Amino acid metabolism > biosynthesis > shikimate family > tryptophan > anthranilate synthase heterodimer
Identifier: 4.1.5.3.1
Parent bin: Amino acid metabolism > biosynthesis > shikimate family > tryptophan
Child terms with annotated genes: Amino acid metabolism > biosynthesis > shikimate family > tryptophan > anthranilate synthase heterodimer > subunit alpha (6); Amino acid metabolism > biosynthesis > shikimate family > tryptophan > anthranilate synthase heterodimer > subunit beta (2)
